MapMan bin: Lipid metabolism > lipid degradation > fatty acid degradation > alpha-oxidation > alpha dioxygenase
Species: Selaginella moellendorffii
Database: MapMan bin assignment (PLAZA 5.0)
Identifier: 5.7.3.4.1
Parent bin: Lipid metabolism > lipid degradation > fatty acid degradation > alpha-oxidation

Genes assigned to this bin (1):
- SMO367G1065
